One subsystem of EMBL GEMs Lutibacter flavus DSM 27993, a genome-scale metabolic model of Lutibacter flavus DSM 27993: 24 reactions and 30 genes.
The model file names no subsystems; reactions are grouped by the subsystem or pathway that their identifiers have in BiGG, VMH, KEGG or MetaCyc, so a group may be only a fragment of its pathway.

1. Enolase, EC 4.2.1.11
   D-Glycerate 2-phosphate ⇌ H2O + Phosphoenolpyruvate  (cytosol)
   Genes: WP_089378488.1

2. Pyruvate kinase, EC 2.7.1.40
   ADP + H+ + Phosphoenolpyruvate → ATP + Pyruvate  (cytosol)
   Genes: WP_089377622.1

3. L-lactate dehydrogenase, EC 1.1.1.27
   L-Lactate + NAD+ ⇌ H+ + NADH + Pyruvate  (cytosol)

4. Pyruvate dehydrogenase, EC 2.3.1.12
   CoA + NAD+ + Pyruvate → Acetyl-CoA + CO2 + NADH  (cytosol)
   Genes: WP_089378395.1 and WP_089378396.1 and WP_089378936.1 and WP_089379484.1

5. Pyruvate-ferredoxin oxidoreductase, EC 1.2.7.1, 1.2.7.11
   CoA + Pyruvate + 2 Oxidized ferredoxin → Acetyl-CoA + CO2 + H+ + 2 Reduced ferredoxin  (cytosol)
   Genes: WP_089377284.1

6. Phosphoenolpyruvate synthase, EC 2.7.9.2
   ATP + H2O + Pyruvate → AMP + 2 H+ + Phosphoenolpyruvate + Phosphate  (cytosol)
   Genes: WP_089378547.1

7. Glucose-1-phosphatase, EC 3.1.3.10
   D-Glucose 1-phosphate + H2O → D-Glucose + Phosphate  (periplasm)
   Genes: WP_089376907.1

8. Glycine-cleavage complex, EC 1.8.1.4
   NAD+ + Dihydrolipolprotein → H+ + NADH + Lipoylprotein  (cytosol)
   Genes: WP_089378936.1

9. Phosphoglycerate mutase, EC 5.4.2.12
   D-Glycerate 2-phosphate ⇌ 3-Phospho-D-glycerate  (cytosol)
   Genes: WP_089376558.1 or WP_089378696.1

10. Phosphoglycerate kinase, EC 2.7.2.3
   3-Phospho-D-glycerate + ATP ⇌ 3-Phospho-D-glyceroyl phosphate + ADP  (cytosol)
   Genes: WP_089378117.1

11. Glyceraldehyde-3-phosphate dehydrogenase, EC 1.2.1.59
   Glyceraldehyde 3-phosphate + NAD+ + Phosphate ⇌ 3-Phospho-D-glyceroyl phosphate + H+ + NADH  (cytosol)
   Genes: WP_089378357.1 or WP_089378418.1

12. Fructose-bisphosphate aldolase, EC 4.1.2.13
   D-Fructose 1,6-bisphosphate ⇌ Dihydroxyacetone phosphate + Glyceraldehyde 3-phosphate  (cytosol)
   Genes: WP_089379372.1

13. Triose-phosphate isomerase, EC 5.3.1.1
   Dihydroxyacetone phosphate ⇌ Glyceraldehyde 3-phosphate  (cytosol)
   Genes: WP_089378117.1 or WP_089379600.1

14. Fructose-bisphosphatase, EC 3.1.3.11
   D-Fructose 1,6-bisphosphate + H2O → D-Fructose 6-phosphate + Phosphate  (cytosol)
   Genes: WP_089377936.1

15. Phosphofructokinase, EC 2.7.1.11
   ATP + D-Fructose 6-phosphate → ADP + D-Fructose 1,6-bisphosphate + H+  (cytosol)
   Genes: WP_089376999.1 or WP_089377010.1 or WP_089377018.1 or WP_089378358.1 or WP_089378419.1 or (WP_089376979.1 and WP_089377010.1)

16. Phosphofructokinase (ppi-dependent, EC 2.7.1.90
   D-Fructose 6-phosphate + Diphosphate → D-Fructose 1,6-bisphosphate + H+ + Phosphate  (cytosol)
   Genes: WP_089376751.1

17. Glucose-6-phosphate isomerase, EC 5.3.1.9
   D-Glucose 6-phosphate ⇌ D-Fructose 6-phosphate  (cytosol)
   Genes: WP_089377948.1

18. Glucose-6-phosphate phosphatase, EC 3.1.3.9
   D-Glucose 6-phosphate + H2O → D-Glucose + Phosphate  (cytosol)
   Genes: WP_089379014.1

19. Hexokinase (D-glucose:ATP), EC 2.7.1.2
   ATP + D-Glucose → ADP + D-Glucose 6-phosphate + H+  (cytosol)

20. 1,4-alpha-glucan branching enzyme (glycogen -> bglycogen), EC 2.4.1.18
   Glycogen → Branching glycogen  (cytosol)
   Genes: WP_089376908.1

21. Glycogen phosphorylase, EC 2.4.1.1
   Branching glycogen + Phosphate → D-Glucose 1-phosphate  (cytosol)

22. Glucose-1-phosphate adenylyltransferase, EC 2.7.7.27
   ATP + D-Glucose 1-phosphate + H+ → ADPglucose + Diphosphate  (cytosol)
   Genes: WP_089376907.1

23. Glycogen synthase (ADPGlc), EC 2.4.1.21
   ADPglucose → ADP + Glycogen + H+  (cytosol)
   Genes: WP_089376906.1 or WP_089377124.1 or WP_089377839.1

24. Glycogen phosphorylase
   Glycogen + Phosphate → D-Glucose 1-phosphate  (cytosol)
   Genes: WP_089376908.1

Genes: WP_089378488.1, WP_089379372.1, WP_089377936.1, WP_089376907.1, WP_089379014.1, WP_089378357.1, WP_089378418.1, WP_089378936.1, WP_089376908.1, WP_089376906.1, WP_089377124.1, WP_089377839.1, WP_089378395.1, WP_089378396.1, WP_089379484.1, WP_089376999.1, WP_089377010.1, WP_089377018.1, WP_089378358.1, WP_089378419.1, WP_089376979.1, WP_089376751.1, WP_089377948.1, WP_089378117.1, WP_089376558.1, WP_089378696.1, WP_089377284.1, WP_089378547.1, WP_089377622.1, WP_089379600.1

Subsystem: Glycolysis / Gluconeogenesis